28045.6 (emmamglass/ProbioticsAndWomensHealth): Monoterpenoid biosynthesis
Organism: Mycobacterium celatum
4 reactions and 8 genes.
The model file names no subsystems; reactions are grouped by the subsystem or pathway that their identifiers have in BiGG, VMH, KEGG or MetaCyc, so a group may be only a fragment of its pathway.
The model names genes by KEGG entries, such as fre:Franean1_4489. These are probably homologs, not this organism's own genes.

- (+)-trans-Carveol + NAD <-> Carvol + NADH + H+ in the cytosol. (+)-trans-carveol: NAD+ oxidoreductase (EC 1.1.1.275), encoded by fre:Franean1_4489 or mfj:MFLOJ_57020 or hea:HL652_05835 or mauu:NCTC10437_03966 or mnv:MNVI_09910 or mxe:MYXE_10650.
- (+)-Linalool + NADH + O2 + H+ -> (E)-3,7-Dimethylocta-1,6-diene-3,8-diol + H2O + NAD in the cytosol. (+)-linalool,NADH:oxygen oxidoreductase (8-hydroxylating) (EC 1.14.13.151), encoded by pla:Plav_0029 or sur:STAUR_6105.
- NADH + O2 + H+ + (E)-3,7-Dimethylocta-1,6-diene-3,8-diol -> (2E)-6-hydroxy-2,6-dimethylocta-2,7-dienal + 2 H2O + NAD in the cytosol. 8-hydroxylinalool,NADH:oxygen 8-oxidoreductase (EC 1.14.13.-, 1.14.13.151), encoded by pla:Plav_0029 or sur:STAUR_6105.
- (-)-3,7-dimethyl-1,6-octadien-3-ol + NADH + O2 + H+ -> H2O + NAD + (E)-3,7-Dimethylocta-1,6-diene-3,8-diol in the cytosol. (-)-linalool,NADH:oxygen oxidoreductase (8-hydroxylating) (EC 1.14.13.151), encoded by pla:Plav_0029 or sur:STAUR_6105.

Genes: fre:Franean1_4489, mfj:MFLOJ_57020, hea:HL652_05835, mauu:NCTC10437_03966, mnv:MNVI_09910, mxe:MYXE_10650, pla:Plav_0029, sur:STAUR_6105